Tetrahydrofolate interconversion in Bartonella clarridgeiae 73

Class: One-carbon metabolism. Proteins placed by automatic annotation (unreviewed entries).

Member: glycine hydroxymethyltransferase (EC 2.1.2.1); D-alanine 2-hydroxymethyltransferase (EC 2.1.2.7). Genes: glyA (BARCL_0828, E6YI21)
  (6R)-5,10-methylene-5,6,7,8-tetrahydrofolate + glycine + H2O = (6S)-5,6,7,8-tetrahydrofolate + L-serine [RHEA:15481]
  (6R)-5,10-methylene-5,6,7,8-tetrahydrofolate + D-alanine + H2O = 2-methylserine + (6S)-5,6,7,8-tetrahydrofolate [RHEA:10064]
Member: methylenetetrahydrofolate dehydrogenase (NADP(+)) (EC 1.5.1.5); methenyltetrahydrofolate cyclohydrolase (EC 3.5.4.9). Genes: folD (BARCL_0238, E6YGD1)
  (6R)-5,10-methylene-5,6,7,8-tetrahydrofolate + NADP(+) = (6R)-5,10-methenyltetrahydrofolate + NADPH [RHEA:22812]
  (6R)-5,10-methenyltetrahydrofolate + H2O = (6R)-10-formyltetrahydrofolate + H(+) [RHEA:23700]
